L-leucine biosynthesis in Polaribacter filamentus

Class: Amino-acid biosynthesis. Proteins placed by automatic annotation (unreviewed entries).

Sub-pathway: L-leucine from 3-methyl-2-oxobutanoate
Step 2 of 4: 3-isopropylmalate dehydratase (EC 4.2.1.33). Genes: BST83_08780 (A0A2S7KX58), BST83_08785 (A0A2S7KXB2)
  (2R,3S)-3-isopropylmalate = (2S)-2-isopropylmalate [RHEA:32287]
Step 3 of 4: 3-isopropylmalate dehydrogenase (EC 1.1.1.85). Genes: BST83_18005 (A0A2S7KKR0), leuB (BST83_08770, A0A2S7KXJ4)
  (2R,3S)-3-isopropylmalate + NAD(+) = 4-methyl-2-oxopentanoate + CO2 + NADH [RHEA:32271]
Step 4 of 4: branched-chain-amino-acid transaminase (EC 2.6.1.42). Genes: BST83_12985 (A0A2S7KZ69)
  L-leucine + 2-oxoglutarate = 4-methyl-2-oxopentanoate + L-glutamate [RHEA:18321]
  L-isoleucine + 2-oxoglutarate = (S)-3-methyl-2-oxopentanoate + L-glutamate [RHEA:24801]
  L-valine + 2-oxoglutarate = 3-methyl-2-oxobutanoate + L-glutamate [RHEA:24813]
